Galactose metabolism - Bradyrhizobium lupini
KEGG pathway blup00052
Organism: Bradyrhizobium lupini (Prokaryotes > Bacteria > Alphaproteobacteria > Bradyrhizobium)
Projected from a reference pathway through KEGG orthologs, so not all of it need apply to this organism.
Only part of this genome's gene assignments is listed here.
Class: Metabolism > Carbohydrate metabolism

[Reactions]
  alpha-D-Glucose <=> alpha-D-Glucose 6-phosphate. ATP + alpha-D-Glucose <=> ADP + alpha-D-Glucose 6-phosphate (R01786, EC 2.7.1.2). Catalysed by glucokinase: glk (AB3L03_37385).
